Glycolysis / Gluconeogenesis - Paenarthrobacter sp. GOM3
KEGG pathway pago00010
Organism: Paenarthrobacter sp. GOM3 (Prokaryotes > Bacteria > Actinomycetota > Paenarthrobacter)
The steps and any description are KEGG's general ones. This genome's genes are matched to them by orthology.
Class: Metabolism > Carbohydrate metabolism

[Glycolysis (Embden-Meyerhof pathway), glucose => pyruvate (module M00001, complete in this genome)]
(1) alpha-D-Glucose => alpha-D-Glucose 6-phosphate. ATP + alpha-D-Glucose <=> ADP + alpha-D-Glucose 6-phosphate (R01786, EC 2.7.1.2). Catalysed by glucokinase: IRJ34_03760, IRJ34_07005, IRJ34_08450. Alternatively: Polyphosphate + alpha-D-Glucose <=> Polyphosphate + alpha-D-Glucose 6-phosphate (R02189, EC 2.7.1.63). Catalysed by polyphosphate glucokinase: IRJ34_08650.
(2) alpha-D-Glucose 6-phosphate <=> D-Fructose 6-phosphate (R13199, EC 5.3.1.9). Catalysed by glucose-6-phosphate isomerase: IRJ34_10575.
(3) D-Fructose 6-phosphate => D-Fructose 1,6-bisphosphate. ATP + D-Fructose 6-phosphate <=> ADP + D-Fructose 1,6-bisphosphate (R00756, EC 2.7.1.11). Catalysed by ATP-dependent phosphofructokinase / diphosphate-dependent phosphofructokinase: IRJ34_03065, IRJ34_14910.
(4) D-Fructose 1,6-bisphosphate <=> Glycerone phosphate + D-Glyceraldehyde 3-phosphate (R01068, EC 4.1.2.13). Catalysed by fructose-bisphosphate aldolase, class II: fbaA (IRJ34_02375), fbaA (IRJ34_03115), IRJ34_07015.
(5) Glycerone phosphate <=> D-Glyceraldehyde 3-phosphate. D-Glyceraldehyde 3-phosphate <=> Glycerone phosphate (R01015, EC 5.3.1.1). Catalysed by triosephosphate isomerase (TIM): IRJ34_05330, tpiA (IRJ34_10545).
(6) D-Glyceraldehyde 3-phosphate <=> 3-Phospho-D-glyceroyl phosphate. D-Glyceraldehyde 3-phosphate + Orthophosphate + NAD+ <=> 3-Phospho-D-glyceroyl phosphate + NADH + H+ (R01061, EC 1.2.1.12). Catalysed by glyceraldehyde 3-phosphate dehydrogenase (phosphorylating): IRJ34_03070, gap (IRJ34_10535), IRJ34_12110.
(7) 3-Phospho-D-glyceroyl phosphate <=> 3-Phospho-D-glycerate. ATP + 3-Phospho-D-glycerate <=> ADP + 3-Phospho-D-glyceroyl phosphate (R01512, EC 2.7.2.3). Catalysed by phosphoglycerate kinase: IRJ34_10540.
(8) 3-Phospho-D-glycerate <=> 2-Phospho-D-glycerate. 2-Phospho-D-glycerate <=> 3-Phospho-D-glycerate (R01518, EC 5.4.2.11). Catalysed by 2,3-bisphosphoglycerate-dependent phosphoglycerate mutase: IRJ34_04010.
(9) 2-Phospho-D-glycerate <=> Phosphoenolpyruvate. 2-Phospho-D-glycerate <=> Phosphoenolpyruvate + H2O (R00658, EC 4.2.1.11). Catalysed by enolase 1/2/3: eno (IRJ34_06120).
(10) Phosphoenolpyruvate => Pyruvate. ATP + Pyruvate <=> ADP + Phosphoenolpyruvate (R00200, EC 2.7.1.40). Catalysed by pyruvate kinase: pyk (IRJ34_09235).

[Gluconeogenesis, oxaloacetate => fructose-6P (module M00003, complete in this genome)]
(1) Oxaloacetate => Phosphoenolpyruvate. GTP + Oxaloacetate <=> GDP + Phosphoenolpyruvate + CO2 (R00431, EC 4.1.1.32). Catalysed by phosphoenolpyruvate carboxykinase (GTP): IRJ34_03800. Alternatively: ITP + Oxaloacetate <=> IDP + Phosphoenolpyruvate + CO2 (R00726, EC 4.1.1.32). Catalysed by phosphoenolpyruvate carboxykinase (GTP): IRJ34_03800.
(2) Phosphoenolpyruvate <=> 2-Phospho-D-glycerate. Reaction R00658 (eno), as in step 9 of module M00001.
(3) 2-Phospho-D-glycerate <=> 3-Phospho-D-glycerate. Reaction R01518 (IRJ34_04010), as in step 8 of module M00001.
(4) 3-Phospho-D-glycerate <=> 3-Phospho-D-glyceroyl phosphate. Reaction R01512 (IRJ34_10540), as in step 7 of module M00001.
(5) 3-Phospho-D-glyceroyl phosphate <=> D-Glyceraldehyde 3-phosphate. Reaction R01061 (IRJ34_03070, gap, IRJ34_12110), as in step 6 of module M00001.
(6) D-Glyceraldehyde 3-phosphate <=> Glycerone phosphate. Reaction R01015 (IRJ34_05330, tpiA), as in step 5 of module M00001.
(7) Glycerone phosphate + D-Glyceraldehyde 3-phosphate <=> D-Fructose 1,6-bisphosphate. Reaction R01068 (fbaA, IRJ34_07015), as in step 4 of module M00001.
(8) D-Fructose 1,6-bisphosphate => D-Fructose 6-phosphate. D-Fructose 1,6-bisphosphate + H2O <=> D-Fructose 6-phosphate + Orthophosphate (R00762, EC 3.1.3.11). Catalysed by fructose-1,6-bisphosphatase II: glpX (IRJ34_06310).

[Pyruvate oxidation, pyruvate => acetyl-CoA (module M00307, complete in this genome)]
(1) Pyruvate + Thiamin diphosphate => 2-(alpha-Hydroxyethyl)thiamine diphosphate. Pyruvate + Thiamin diphosphate <=> 2-(alpha-Hydroxyethyl)thiamine diphosphate + CO2 (R00014, EC 1.2.4.1). Catalysed by pyruvate dehydrogenase E1 component: aceE (IRJ34_12225), aceE (IRJ34_16640).
(2) 2-(alpha-Hydroxyethyl)thiamine diphosphate + Enzyme N6-(lipoyl)lysine <=> [Dihydrolipoyllysine-residue acetyltransferase] S-acetyldihydrolipoyllysine + Thiamin diphosphate (R03270, EC 1.2.4.1). Catalysed by pyruvate dehydrogenase E1 component: aceE.
(3) [Dihydrolipoyllysine-residue acetyltransferase] S-acetyldihydrolipoyllysine <=> Acetyl-CoA + Enzyme N6-(dihydrolipoyl)lysine. Acetyl-CoA + Enzyme N6-(dihydrolipoyl)lysine <=> CoA + [Dihydrolipoyllysine-residue acetyltransferase] S-acetyldihydrolipoyllysine (R02569, EC 2.3.1.12). Catalysed by pyruvate dehydrogenase E2 component (dihydrolipoyllysine-residue acetyltransferase): sucB (IRJ34_08785).
Alternative to steps 1-3: Pyruvate => Acetyl-CoA. Pyruvate + CoA + NAD+ <=> Acetyl-CoA + CO2 + NADH + H+ (R00209, EC 1.2.1.104). Catalysed by pyruvate dehydrogenase E1 component: aceE; dihydrolipoyl dehydrogenase: lpdA (IRJ34_08790); pyruvate dehydrogenase E2 component (dihydrolipoyllysine-residue acetyltransferase): sucB.
(4) Enzyme N6-(dihydrolipoyl)lysine <=> Enzyme N6-(lipoyl)lysine. Enzyme N6-(dihydrolipoyl)lysine + NAD+ <=> Enzyme N6-(lipoyl)lysine + NADH + H+ (R07618, EC 1.8.1.4). Catalysed by dihydrolipoyl dehydrogenase: lpdA.

[Further reactions]
alpha-D-Glucose <=> beta-D-Glucose (R01602, EC 5.1.3.3). Catalysed by aldose 1-epimerase: IRJ34_06205, IRJ34_18415.
beta-D-Glucose => beta-D-Glucose 6-phosphate. ATP + beta-D-Glucose <=> ADP + beta-D-Glucose 6-phosphate (R01600, EC 2.7.1.2). Catalysed by glucokinase: IRJ34_03760, IRJ34_07005, IRJ34_08450.
beta-D-Glucose => beta-D-Glucose 6-phosphate. Polyphosphate + beta-D-Glucose <=> Polyphosphate + beta-D-Glucose 6-phosphate (R02187, EC 2.7.1.63). Catalysed by polyphosphate glucokinase: IRJ34_08650.
alpha-D-Glucose 6-phosphate <=> beta-D-Glucose 6-phosphate (R02739, EC 5.3.1.9). Catalysed by glucose-6-phosphate isomerase: IRJ34_10575.
alpha-D-Glucose 6-phosphate <=> beta-D-Fructose 6-phosphate (R02740, EC 5.3.1.9). Catalysed by glucose-6-phosphate isomerase: IRJ34_10575.
D-Fructose 6-phosphate <=> D-Fructose 1,6-bisphosphate. Diphosphate + D-Fructose 6-phosphate <=> Orthophosphate + D-Fructose 1,6-bisphosphate (R00764, EC 2.7.1.90). Catalysed by ATP-dependent phosphofructokinase / diphosphate-dependent phosphofructokinase: IRJ34_03065, IRJ34_14910.
Pyruvate <=> Phosphoenolpyruvate. ATP + Pyruvate + H2O <=> AMP + Phosphoenolpyruvate + Orthophosphate (R00199, EC 2.7.9.2). Catalysed by pyruvate, water dikinase: ppsA (IRJ34_09595).
Acetate => Acetyl-CoA. ATP + Acetate + CoA <=> AMP + Diphosphate + Acetyl-CoA (R00235, EC 6.2.1.1). Catalysed by acetyl-CoA synthetase: IRJ34_02205, acs (IRJ34_02580), acs (IRJ34_16480), IRJ34_17250.
Acetaldehyde <=> Acetate. Acetaldehyde + NAD+ + H2O <=> Acetate + NADH + H+ (R00710, EC 1.2.1.3). Catalysed by aldehyde dehydrogenase (NAD+): IRJ34_10225.
Acetaldehyde <=> Acetate. Acetaldehyde + NADP+ + H2O <=> Acetate + NADPH + H+ (R00711, EC 1.2.1.-). Catalysed by aldehyde dehydrogenase: IRJ34_15365.
Ethanol <=> Acetaldehyde. Ethanol + NADP+ <=> Acetaldehyde + NADPH + H+ (R00746, EC 1.1.1.2). Catalysed by alcohol dehydrogenase (NADP+): IRJ34_10270, IRJ34_13155.
Ethanol <=> Acetaldehyde. Ethanol + NAD+ <=> Acetaldehyde + NADH + H+ (R00754, EC 1.1.1.1). Catalysed by alcohol dehydrogenase, propanol-preferring: IRJ34_09930, adhP (IRJ34_15360).
D-Glucose 1-phosphate <=> alpha-D-Glucose 6-phosphate (R00959, EC 5.4.2.2). Catalysed by phosphoglucomutase: pgm (IRJ34_00395).
Salicin 6-phosphate => beta-D-Glucose 6-phosphate. Salicin 6-phosphate + H2O <=> Salicyl alcohol + beta-D-Glucose 6-phosphate (R05134, EC 3.2.1.86). Catalysed by 6-phospho-beta-glucosidase: IRJ34_02430, IRJ34_14470.
Arbutin 6-phosphate => beta-D-Glucose 6-phosphate. Arbutin 6-phosphate + H2O <=> Hydroquinone + beta-D-Glucose 6-phosphate (R05133, EC 3.2.1.86). Catalysed by 6-phospho-beta-glucosidase: IRJ34_02430, IRJ34_14470.
Ethanol <=> Acetaldehyde. Ethanol + 2 Ferricytochrome c <=> 2 Ferrocytochrome c + Acetaldehyde + 2 H+ (R05198, EC 1.1.2.8). Catalysed by alcohol dehydrogenase (cytochrome c): IRJ34_03185.

[Modules complete in this genome]
Glycolysis, core module involving three-carbon compounds (M00002)
Gluconeogenesis, oxaloacetate => fructose-6P (M00003)
Glycolysis (Embden-Meyerhof pathway), glucose => pyruvate (M00001)
Pyruvate oxidation, pyruvate => acetyl-CoA (M00307)
